Organism: Zea mays
Source: MapMan bin assignment (PLAZA 5.0)

Genes assigned to this bin (13):
LOC100273658, LOC100382290, TUBB2, LOC100272336, LOC100502086, LOC103629648, LOC542705, LOC100383576, LOC542417, LOC542239, LOC103625832, LOC542416, LOC542418

MapMan bin: Cytoskeleton organisation > microtubular network > alpha-beta-Tubulin heterodimer > component beta-Tubulin
Identifier: 20.1.1.2
Parent bin: Cytoskeleton organisation > microtubular network > alpha-beta-Tubulin heterodimer
